Organism: Beta vulgaris subsp. vulgaris
Source: MapMan bin assignment (MapMan store resource 534)

Genes assigned to this bin (3):
- bv5_121670_dwjj
- bv4_076810_zjgd
- bv3_053790_qsmm

MapMan bin: Vesicle trafficking > anterograde trafficking > Coat protein II (COPII) coatomer machinery > coat protein recruiting > small GTPase (Sar1)
Identifier: 22.1.1.2.1
Parent bin: Vesicle trafficking > anterograde trafficking > Coat protein II (COPII) coatomer machinery > coat protein recruiting
